A KEGG organism pathway
Organism: Oceanirhabdus sp. W0125-5 (Prokaryotes > Bacteria > Clostridia > Oceanirhabdus)
Derived from the reference map by orthology, which does not show that the pathway is active here.

Reactions:
- D-Glucose 1-phosphate => dTDP-glucose. dTTP + D-Glucose 1-phosphate <=> Diphosphate + dTDP-glucose (R02328, EC 2.7.7.24). Catalysed by glucose-1-phosphate thymidylyltransferase: rfbA (OW730_23360), rfbA (OW730_07845).
- dTDP-glucose => dTDP-4-oxo-6-deoxy-D-glucose. dTDP-glucose <=> dTDP-4-oxo-6-deoxy-D-glucose + H2O (R06513, EC 4.2.1.46). Catalysed by dTDP-glucose 4,6-dehydratase: rfbB (OW730_23375), rfbB (OW730_07860).

Compounds on the reference map, across all species:
D-Glucose 1-phosphate; dTDP-glucose; dTDP-4-amino-4,6-dideoxy-D-glucose; Acarbose; dTDP-4-oxo-6-deoxy-D-glucose; Validamycin A; 2-epi-5-epi-Valiolone; 2-epi-5-epi-Valiolone 7-phosphate; 5-epi-Valiolone 7-phosphate; 5-epi-Valiolone; 2-Keto-5-epi-valiolone; Valienone; Valienone 7-phosphate; Salbostatin; Cetoniacytone A; Validoxylamine A; alpha-D-Sedoheptulopyranose 7-phosphate; Acarbose 7IV-phosphate; 5-epi-Valiolol 7-phosphate; 1-epi-Valienol 7-phosphate; 1,7-Diphospho-1-epi-valienol; NDP-1-epi-valienol 7-phosphate; dTDP-acarviose-7-phosphate; 1-epi-Valienol 1-phosphate; NDP-1-epi-valienol; Salbostatin 6'-phosphate; Validamine 7-phosphate; Validone 7-phosphate; Validoxylamine A 7'-phosphate; 2-Amino-5-epi-valiolone; 2-Aminovalienone; Cetoniacytone B; Validamycin B; Valienol 1-phosphate; GDP-valienol; Valienol 7-phosphate

The pathway described above: Acarbose and validamycin biosynthesis - Oceanirhabdus sp. W0125-5
KEGG pathway ocw00525
Class: Metabolism > Biosynthesis of other secondary metabolites

Related pathways:
- Pentose phosphate pathway; Amino sugar and nucleotide sugar metabolism
